Subunit: SLC38A2
Organism: Homo sapiens

Predicted complexes listed under this subunit:
1. PIEZO1, SLC38A2 [hu.MAP]
2. UBAC2, SLC38A2 [hu.MAP3]
3. SLC25A24, SLC38A2 [hu.MAP3]